# Multi-process regulation > ppGpp (hyperphosphorylated guanylate) signalling

Organism: Zostera marina
Source: MapMan bin assignment (PLAZA 5.0)

Multi-process regulation > ppGpp (hyperphosphorylated guanylate) signalling > ppGpp synthetase (CRSH) (1):
Zosma03g29950

Multi-process regulation > ppGpp (hyperphosphorylated guanylate) signalling > bifunctional ppGpp synthetase and hydrolase (RSH) (2):
- Zosma02g20020
- Zosma03g25780

Multi-process regulation > ppGpp (hyperphosphorylated guanylate) signalling > ppGpp hydrolase (RSH1) (2):
- Zosma06g21960
- Zosma07g01600

Identifier: 27.13
Parent bin: Multi-process regulation
Child terms with annotated genes: Multi-process regulation > ppGpp (hyperphosphorylated guanylate) signalling > ppGpp synthetase (CRSH) (1); Multi-process regulation > ppGpp (hyperphosphorylated guanylate) signalling > bifunctional ppGpp synthetase and hydrolase (RSH) (2); Multi-process regulation > ppGpp (hyperphosphorylated guanylate) signalling > ppGpp hydrolase (RSH1) (2)
